Organism: Mesorhizobium sangaii. Proteins placed by automatic annotation (unreviewed entries).

Member: thymidylate synthase (EC 2.1.1.45). Genes: thyA (HNQ71_003092, A0A841PCE5)
  dUMP + (6R)-5,10-methylene-5,6,7,8-tetrahydrofolate = 7,8-dihydrofolate + dTMP [RHEA:12104]

Pathway: dTTP biosynthesis (pyrimidine metabolism) in Mesorhizobium sangaii.
